Organism: Homo sapiens

Predicted complexes listed under this subunit:
- ADIPOQ, [this subunit], C1QTNF4 [hu.MAP3]
- C1QL1, LAG3, ADIPOQ, [this subunit], C1QTNF4 [hu.MAP3]

Subunit: OLFML2A